Aminopropylcadaverine Biosynthesis (PW493112)

Organism: Veillonella dispar ATCC 17748
Category: Metabolic
Propagated by homology from PW002039

Summary
Aminopropylcadaverine, a polyamine, is the final product of aminopropylcadaverine biosynthesis pathway. Polyamines are involved in protein synthesis, DNA and RNA related processes, as well as the facilitation of cell stress resistance and membrane integrity; therefore polyamines are essential for cell growth. In this pathway, L-lysine is produced by lysine biosynthesis, then lysine decarboxylase will convert L-lysine into cadaverine. In the final step, spermidine synthase will catalyze cadaverine and decarboxy-SAM to aminopropylcadaverine as well as 5'-Methylthioadenosine.

Genes in the diagram
speE

Compounds and other labels in the diagram
5'-Methylthioadenosine; Aminopropylcadaverine; Cadaverine; Carbon dioxide; Decarboxy-SAM; Hydrogen Ion; L-Lysine; Protein